Organism: Allosphingosinicella deserti. Proteins placed by automatic annotation (unreviewed entries).

Sub-pathway: menaquinol from 1,4-dihydroxy-2-naphthoate
Step 2 of 2: demethylmenaquinone methyltransferase (EC 2.1.1.163); 2-methoxy-6-polyprenyl-1,4-benzoquinol methylase (EC 2.1.1.201). Genes: ubiE (C7I55_20380, A0A2P7QJA0)
  a 2-demethylmenaquinol + S-adenosyl-L-methionine = a menaquinol + S-adenosyl-L-homocysteine + H(+) [RHEA:42640]
  a 2-methoxy-6-(all-trans-polyprenyl)benzene-1,4-diol + S-adenosyl-L-methionine = a 5-methoxy-2-methyl-3-(all-trans-polyprenyl)benzene-1,4-diol + S-adenosyl-L-homocysteine + H(+) [RHEA:28286]

Pathway: menaquinone biosynthesis (quinol/quinone metabolism) in Allosphingosinicella deserti.
